Glutathione metabolism in Vigna radiata var. radiata

Class: Sulfur metabolism. Proteins placed by automatic annotation (unreviewed entries).

Member: gamma-glutamyltransferase (EC 2.3.2.2); glutathione gamma-glutamate hydrolase (EC 3.4.19.13). Genes: LOC106777293 (A0A1S3VQL4)
  an N-terminal (5-L-glutamyl)-[peptide] + an alpha-amino acid = 5-L-glutamyl amino acid + an N-terminal L-alpha-aminoacyl-[peptide] [RHEA:23904]
  an S-substituted glutathione + H2O = an S-substituted L-cysteinylglycine + L-glutamate [RHEA:59468]
  glutathione + H2O = L-cysteinylglycine + L-glutamate [RHEA:28807]
Member: glutathione gamma-glutamate hydrolase (EC 3.4.19.13); gamma-glutamyltransferase (EC 2.3.2.2). Genes: LOC106775372 (A0A1S3VHY9)
  glutathione + H2O = L-cysteinylglycine + L-glutamate [RHEA:28807]
  an N-terminal (5-L-glutamyl)-[peptide] + an alpha-amino acid = 5-L-glutamyl amino acid + an N-terminal L-alpha-aminoacyl-[peptide] [RHEA:23904]
  an S-substituted glutathione + H2O = an S-substituted L-cysteinylglycine + L-glutamate [RHEA:59468]
Member: glutathione gamma-glutamate hydrolase (EC 3.4.19.13); gamma-glutamyltransferase (EC 2.3.2.2). Genes: LOC106775372 (A0A1S3VI00)
  an S-substituted glutathione + H2O = an S-substituted L-cysteinylglycine + L-glutamate [RHEA:59468]
  an N-terminal (5-L-glutamyl)-[peptide] + an alpha-amino acid = 5-L-glutamyl amino acid + an N-terminal L-alpha-aminoacyl-[peptide] [RHEA:23904]
  glutathione + H2O = L-cysteinylglycine + L-glutamate [RHEA:28807]
